Chorismate biosynthesis in Spirosoma taeanense

Class: Metabolic intermediate biosynthesis. Proteins placed by automatic annotation (unreviewed entries).

Sub-pathway: chorismate from D-erythrose 4-phosphate and phosphoenolpyruvate
Step 3 of 7: 3-dehydroquinate dehydratase (EC 4.2.1.10). Genes: aroQ (HNV11_07830, A0A6M5Y7I0)
  3-dehydroquinate = 3-dehydroshikimate + H2O [RHEA:21096]
Step 5 of 7: shikimate kinase (EC 2.7.1.71). Genes: aroK (HNV11_14515, A0A6M5Y938)
  shikimate + ATP = 3-phosphoshikimate + ADP + H(+) [RHEA:13121]
Step 6 of 7: 3-phosphoshikimate 1-carboxyvinyltransferase (EC 2.5.1.19). Genes: aroA (HNV11_04020, A0A6M5Y471)
  3-phosphoshikimate + phosphoenolpyruvate = 5-O-(1-carboxyvinyl)-3-phosphoshikimate + phosphate [RHEA:21256]
Step 7 of 7: chorismate synthase (EC 4.2.3.5). Genes: aroC (HNV11_20900, A0A6M5YEE6)
  5-O-(1-carboxyvinyl)-3-phosphoshikimate = chorismate + phosphate [RHEA:21020]
